Flavobacteria_sp._BBFL7_SEED_model (yw595/SEED), a genome-scale metabolic model of Flavobacteria bacterium BBFL7: subsystems with one or two reactions
The model file names no subsystems; reactions are grouped by the subsystem or pathway that their identifiers have in BiGG, VMH, KEGG or MetaCyc, so a group may be only a fragment of its pathway.

Carbon fixation in photosynthetic organisms
- D-fructose-6-phosphate + Glyceraldehyde3-phosphate ⇌ D-Xylulose5-phosphate + D-Erythrose4-phosphate in the cytosol. D-Fructose 6-phosphate:D-glyceraldehyde-3-phosphate glycolaldehyde (EC 2.2.1.1), encoded by peg.1514 and peg.1515.
- Sedoheptulose 1,7-bisphosphate ⇌ Glycerone-phosphate + D-Erythrose4-phosphate in the cytosol. Sedoheptulose 1,7-bisphosphate D-glyceraldehyde-3-phosphate-lyase (EC 4.1.2.13), encoded by peg.1917.

Lysine degradation
- NADH + H+ + Crotonyl-CoA → NAD + Butyryl-CoA in the cytosol. Butanoyl-CoA:(acceptor) 2,3-oxidoreductase (EC 1.3.1.44), encoded by (peg.1868) or (peg.2825) or (peg.1107).
- 2-Oxo-6-aminocaproate → H2O + H+ + delta1-Piperideine-2-carboxylate in the cytosol. 6-Amino-2-oxohexanoate cyclation, spontaneous (no gene).

Benzoate degradation
- NADP + (S)-3-Hydroxybutyryl-CoA ⇌ NADPH + H+ + Acetoacetyl-CoA in the cytosol. (S)-3-Hydroxybutanoyl-CoA:NADP+ oxidoreductase (EC 1.1.1.157), encoded by peg.906.

ATP biosynthesis
- ADP [cytosol] + Phosphate [cytosol] + 4 H+ [extracellular] ⇌ H2O [cytosol] + ATP [cytosol] + 3 H+ [cytosol]. ATP synthase (four protons for one ATP) (EC 3.6.3.14, 7.1.2.2), encoded by peg.2224 and peg.2225 and peg.2264 and peg.2265 and peg.2266 and peg.2267 and peg.2268 and peg.2269.

sedoheptulose bisphosphate bypass
- ATP + Sedoheptulose7-phosphate ⇌ ADP + Sedoheptulose 1,7-bisphosphate in the cytosol. ATP:Sedoheptulose 7-phosphate 1-phosphotransferase (EC 2.7.1.11), encoded by peg.387.

beta-Alanine metabolism
- L-Aspartate + H+ → CO2 + beta-Alanine in the cytosol. L-Aspartate 1-carboxy-lyase (EC 4.1.1.15), encoded by peg.2231.
- ATP + beta-Alanine + Pantoate → PPi + AMP + PAN in the cytosol. (R)-Pantoate:beta-alanine ligase (AMP-forming) (EC 6.3.2.1), encoded by peg.2230.

Galactose metabolism
- ATP + D-Tagatose 6-phosphate ⇌ ADP + D-Tagatose 1,6-biphosphate in the cytosol. ATP:D-tagatose-6-phosphate 1-phosphotransferase (EC 2.7.1.144), encoded by peg.387.
- UDP-glucose ⇌ UDP-galactose in the cytosol. UDPglucose 4-epimerase (EC 5.1.3.2), encoded by peg.1859.

long-chain fatty acid activation
- ATP + CoA + H+ + ocdca → PPi + AMP + strcoa in the cytosol. fatty-acid--CoA ligase (octadecanoate) (EC 6.2.1.3), encoded by peg.194.
- ATP + CoA + H+ + Myristic acid → PPi + AMP + Myristoyl-CoA in the cytosol. fatty-acid--CoA ligase (tetradecanoate) (EC 6.2.1.3), encoded by peg.194.

TCA cycle VII (acetate-producers)
- L-Malate + Ubiquinone-8 ⇌ Oxaloacetate + Ubiquinol-8 in the cytosol. Malate dehydrogenase (ubiquinone 8 as acceptor) (EC 1.1.5.4, 1.1.99.16), encoded by peg.1505.

Synthesis and degradation of ketone bodies
- HMG-CoA ⇌ Acetyl-CoA + Acetoacetate in the cytosol. (S)-3-Hydroxy-3-methylglutaryl-CoA acetoacetate-lyase (EC 4.1.3.4), encoded by peg.831.
- Succinyl-CoA + Acetoacetate ⇌ Succinate + Acetoacetyl-CoA in the cytosol. Succinyl-CoA:3-oxo-acid CoA-transferase (EC 2.8.3.5), encoded by peg.2279 and peg.2280.

Valine, leucine and isoleucine biosynthesis
- H2O + NAD + L-Isoleucine ⇌ NADH + NH3 + H+ + 3MOP in the cytosol. L-Isoleucine:NAD+ oxidoreductase(deaminating) (EC 1.4.1.9), encoded by peg.884.
- H+ + 2-isopropyl-3-oxosuccinate → CO2 + 4MOP in the cytosol. 2-Oxo-4-methyl-3-carboxypentanoate decarboxylation, spontaneous (no gene).

superoxide radicals degradation
- 2 O2- → O2 + H2O2 in the cytosol. Superoxide:superoxide oxidoreductase (EC 1.15.1.1), encoded by (peg.2565) or (peg.467).

Glycerophospholipid metabolism
- NADP + Glycerol-3-phosphate ⇌ NADPH + H+ + Glycerone-phosphate in the cytosol. sn-Glycerol-3-phosphate:NADP+ 2-oxidoreductase (EC 1.1.1.94), encoded by peg.2547.
- NAD + Glycerol-3-phosphate ⇌ NADH + H+ + Glycerone-phosphate in the cytosol. sn-Glycerol-3-phosphate:NAD+ 2-oxidoreductase (EC 1.1.1.8), encoded by peg.2547.

Glycerolipid metabolism
- NAD + Glycerol ⇌ NADH + H+ + D-Glyceraldehyde in the cytosol. Glycerol:NAD+ oxidoreductase (EC 1.1.1.2), encoded by peg.261.
- H2O + NAD + D-Glyceraldehyde ⇌ NADH + 2 H+ + Glycerate in the cytosol. D-Glyceraldehyde:NAD+ oxidoreductase (EC 1.2.1.3), encoded by peg.1056.

1,3-propanediol biosynthesis (engineered)
- D-Glucose [extracellular] + H+ [extracellular] ⇌ D-Glucose [cytosol] + H+ [cytosol]. D-glucose transport in via proton symport, encoded by peg.1894.

aerobic respiration I (cytochrome c)
- Succinate + Ubiquinone-8 ⇌ Fumarate + Ubiquinol-8 in the cytosol. succinate dehydrogenase (irreversible) (EC 1.3.99.1), encoded by peg.2412 and peg.2413.

Aminobenzoate degradation
- H2O + 4-Nitrophenyl phosphate → Phosphate + H+ + PNP in the cytosol. 4-Nitrophenyl phosphate phosphohydrolase (EC 3.1.3.1), encoded by (peg.2307) or (peg.1277).

enterobacterial common antigen biosynthesis
- UDP-N-acetylglucosamine + Undecaprenylphosphate ⇌ UMP + Undecaprenyl diphospho N-acetyl-glucosamine in the cytosol. UDP-N-acetylglucosamine:undecaprenylphosphate N-acetylglucosamine -1-phosphate transferase (EC 2.7.8.33), encoded by peg.1240.

rubber biosynthesis
- Isopentenyldiphosphate + Farnesyldiphosphate → PPi + trans,trans,cis-Geranylgeranyl diphosphate in the cytosol. Farnesyl diphosphate:Isopentenyl diphosphate farnesyl transferase (EC 2.5.1.-), encoded by peg.2130.

superpathway of chorismate metabolism
- H+ + 1-4-Dihydroxy-2-naphthoate + Farnesylfarnesylgeraniol → CO2 + PPi + 2-Demethylmenaquinol 8 in the cytosol. 1,4-dihydroxy-2-naphthoate octaprenyltransferase (EC 2.5.1.74), encoded by peg.1192.
- H2O + GTP → Formate + H+ + 7,8-Dihydroneopterin 3'-triphosphate in the cytosol. GTP 7,8-8,9-dihydrolase (EC 3.5.4.16), encoded by (peg.93) or (peg.938).

ophiobolin F biosynthesis
- Isopentenyldiphosphate + Geranylgeranyl diphosphate → PPi + pendp in the cytosol. GGTT (EC 2.5.1.81), encoded by peg.2726.

Glutathione metabolism
- H2O + Cys-Gly ⇌ Glycine + L-Cysteine in the cytosol. membrane alanyl aminopeptidase (EC 3.4.11.2), encoded by (peg.2243) or (peg.2243) or (peg.1888).

Carbon fixation pathways in prokaryotes
- FAD + Succinate ⇌ Fumarate + FADH2 in the cytosol. Succinate:(acceptor) oxidoreductase (EC 1.3.99.1), encoded by peg.2412 and peg.2413.

(aminomethyl)phosphonate degradation
- H2O + PPi → 2 Phosphate + 2 H+ in the cytosol. Pyrophosphate phosphohydrolase (EC 3.6.1.1), encoded by peg.1350.

L-lysine biosynthesis I
- Pyruvate + L-Aspartate4-semialdehyde → 2 H2O + H+ + Dihydrodipicolinate in the cytosol. L-Aspartate-4-semialdehyde hydro-lyase (adding pyruvate and (EC 4.2.1.52), encoded by peg.1379.

D-Alanine metabolism
- ATP + 2 D-Alanine → ADP + Phosphate + H+ + Ala-Ala in the cytosol. D-AlanineD-Alanine ligase (ADP-forming) (EC 6.3.2.4), encoded by peg.1687.

superpathway of histidine, purine, and pyrimidine biosynthesis
- S-Dihydroorotate + Ubiquinone-8 → Orotate + Ubiquinol-8 in the cytosol. dihydoorotic acid dehydrogenase (quinone8) (EC 1.3.3.1, 1.3.5.2), encoded by peg.834.

Tyrosine metabolism
- H2O + NAD + 5-Carboxymethyl-2-hydroxymuconic semialdehyde ⇌ NADH + 2 H+ + 5-Carboxymethyl-2-hydroxymuconate in the cytosol. 5-carboxymethyl-2-hydroxymuconic-semialdehyde:NAD+ oxidoreductase (EC 1.2.1.45), encoded by peg.1882.

aminopropanol phosphate biosynthesis II
- H+ + L-2-Amino-acetoacetate → CO2 + Aminoacetone in the cytosol. L-2-amino-3-oxobutanoate decarboxylation (spontaneous), spontaneous (no gene).

Tropane, piperidine and pyridine alkaloid biosynthesis
- 2-Aminoadipate 6-semialdehyde → H2O + H+ + delta1-Piperideine-6-L-carboxylate in the cytosol. 2-Aminoadipate 6-semialdehyde (EC 1.4.1.18), spontaneous (no gene).